Organism: Mus musculus
Source: Rat Genome Database disease ontology annotations
Evidence codes: ISO sequence orthology

Genes annotated directly (1):
- Prok2 (prokineticin 2): ISO from OMIM; ISO from ClinVar PMID:16199547

Disease: hypogonadotropic hypogonadism 4 with or without anosmia
A hypogonadotropic hypogonadism that has material basis in heterozygous mutation in the prokineticin-2 gene (PROK2) on chromosome 3p13, sometimes in association with mutation in another gene.
Identifier: DOID:0090077
Synonyms: HH4; Kallmann syndrome 4; PROK2-RELATED CONDITION
Parent terms: is a autosomal dominant disease; is a Kallmann syndrome
